Protoheme biosynthesis in Ruegeria denitrificans

Class: Porphyrin-containing compound metabolism. Proteins placed by automatic annotation (unreviewed entries).

Sub-pathway: protoheme from protoporphyrin-IX
Step 1 of 1: protoporphyrin ferrochelatase (EC 4.98.1.1); coproporphyrin ferrochelatase (EC 4.99.1.9). Genes: hemH (RUE5091_02456, A0A0P1IB84)
  heme b + 2 H(+) = protoporphyrin IX + Fe(2+) [RHEA:22584]
  Fe-coproporphyrin III + 2 H(+) = coproporphyrin III + Fe(2+) [RHEA:49572]
